Nucleotide Salvage Pathway in Sphaerochaeta coccoides DSM 17374
Subsystem of EMBL GEMs Sphaerochaeta coccoides DSM 17374, a genome-scale metabolic model of Sphaerochaeta coccoides DSM 17374. It holds 85 reactions and 37 genes.
The model file names no subsystems; reactions are grouped by the subsystem or pathway that their identifiers have in BiGG, VMH, KEGG or MetaCyc, so a group may be only a fragment of its pathway.

1. Adenylate kinase (ADK1), EC 2.7.4.3
   AMP + ATP <-> 2 ADP  (cytosol)
   Genes: WP_013739349.1

2. Adentylate kinase (GTP) (ADK3), EC 2.7.4.4
   AMP + GTP <-> ADP + GDP  (cytosol)
   Genes: WP_013739349.1

3. ATP amine hydrolysis (spontaneous) (ATPHs), EC 3.5.4.18
   ATP + H+ + H2O -> ITP + Ammonium  (cytosol)
   Genes: none (spontaneous)

4. Adentylate kinase (ITP) (ADK4)
   AMP + ITP <-> ADP + IDP  (cytosol)
   Genes: WP_013739349.1

5. Nucleoside-triphosphatase (ITP) (NTP10), EC 3.6.1.5
   H2O + ITP -> H+ + IDP + Phosphate  (cytosol)
   Genes: WP_013739078.1

6. Nucleoside triphosphate pyrophosphorylase (itp) (NTPP9), EC 3.6.1.8
   H2O + ITP -> H+ + IMP + Diphosphate  (cytosol)
   Genes: WP_013739240.1 or WP_083810476.1

7. 5'-nucleotidase (IMP) (NTD11), EC 3.1.3.5
   H2O + IMP -> Inosine + Phosphate  (cytosol)
   Genes: WP_013739583.1

8. Purine-nucleoside phosphorylase (Inosine) (PUNP5), EC 2.4.2.15
   Inosine + Phosphate <-> Hypoxanthine + Alpha-D-Ribose 1-phosphate  (cytosol)
   Genes: WP_013738704.1 or WP_013739724.1

9. Hypoxanthine phosphoribosyltransferase (Hypoxanthine) (HXPRT), EC 2.4.2.8
   Hypoxanthine + 5-Phospho-alpha-D-ribose 1-diphosphate -> IMP + Diphosphate  (cytosol)
   Genes: WP_013739104.1 or WP_013739898.1 or WP_041395150.1

10. Purine-nucleoside phosphorylase (Deoxyinosine) (PUNP6), EC 2.4.2.4
   Deoxyinosine + Phosphate <-> 2-Deoxy-D-ribose 1-phosphate + Hypoxanthine  (cytosol)
   Genes: WP_013738704.1 or WP_013739724.1

11. Deoxyuridine phosphorylase (DURIPP), EC 2.4.2.4
   Deoxyuridine + Phosphate <-> 2-Deoxy-D-ribose 1-phosphate + Uracil  (cytosol)
   Genes: WP_013738704.1 or WP_013739724.1

12. Purine-nucleoside phosphorylase (Deoxyadenosine) (PUNP2), EC 2.4.2.1
   Deoxyadenosine + Phosphate <-> 2-Deoxy-D-ribose 1-phosphate + Adenine  (cytosol)
   Genes: WP_013738704.1 or WP_013739724.1

13. Purine-nucleoside phosphorylase (Deoxyguanosine) (PUNP4), EC 2.4.2.4
   Deoxyguanosine + Phosphate <-> 2-Deoxy-D-ribose 1-phosphate + Guanine  (cytosol)
   Genes: WP_013738704.1 or WP_013739724.1

14. Guanine phosphoribosyltransferase (GUAPRT), EC 2.4.2.8
   Guanine + 5-Phospho-alpha-D-ribose 1-diphosphate -> GMP + Diphosphate  (cytosol)
   Genes: WP_013739104.1 or WP_013739249.1 or WP_013739898.1 or WP_041395150.1

15. Guanylate kinase (GMP:ATP) (GK1), EC 2.7.4.8
   ATP + GMP <-> ADP + GDP  (cytosol)

16. 5'-nucleotidase (GMP) (NTD9), EC 3.1.3.5
   GMP + H2O -> Guanosine + Phosphate  (cytosol)
   Genes: WP_013739583.1

17. Purine-nucleoside phosphorylase (Guanosine) (PUNP3), EC 2.4.2.15
   Guanosine + Phosphate <-> Guanine + Alpha-D-Ribose 1-phosphate  (cytosol)
   Genes: WP_013738704.1 or WP_013739724.1

18. Purine-nucleoside phosphorylase (Adenosine) (PUNP1), EC 2.4.2.1
   Adenosine + Phosphate <-> Adenine + Alpha-D-Ribose 1-phosphate  (cytosol)
   Genes: WP_013738704.1 or WP_013739724.1

19. Adenine phosphoribosyltransferase (ADPT), EC 2.4.2.8
   Adenine + 5-Phospho-alpha-D-ribose 1-diphosphate -> AMP + Diphosphate  (cytosol)
   Genes: WP_013739249.1

20. Purine-nucleoside phosphorylase (Xanthosine) (PUNP7), EC 2.4.2.1
   Phosphate + Xanthosine <-> Alpha-D-Ribose 1-phosphate + Xanthine  (cytosol)
   Genes: WP_013738704.1 or WP_013739724.1

21. Pyrimidine-nucleoside phosphorylase (uracil) (PYNP2r), EC 2.4.2.3
   Phosphate + Uridine <-> Alpha-D-Ribose 1-phosphate + Uracil  (cytosol)
   Genes: WP_013739084.1

22. Uracil phosphoribosyltransferase (UPPRT), EC 2.4.2.9
   5-Phospho-alpha-D-ribose 1-diphosphate + Uracil -> Diphosphate + UMP  (cytosol)
   Genes: WP_013739104.1 or WP_013739350.1

23. 5'-nucleotidase (UMP) (NTD2), EC 3.1.3.5
   H2O + UMP -> Phosphate + Uridine  (cytosol)
   Genes: WP_013739583.1 or WP_083810452.1

24. Uridine kinase  ATPUridine (URIK1), EC 2.7.1.48
   ATP + Uridine -> ADP + H+ + UMP  (cytosol)
   Genes: WP_013739586.1 or WP_013739834.1

25. UMP kinase (UMPK), EC 2.7.4.4
   ATP + UMP <-> ADP + UDP  (cytosol)
   Genes: WP_013739236.1 or WP_013739526.1 or WP_013739672.1

26. Uridine kinase (GTP:Uridine) (URIK2), EC 2.7.1.48
   GTP + Uridine -> GDP + H+ + UMP  (cytosol)
   Genes: WP_013739586.1 or WP_013739834.1

27. Xanthine phosphoribosyltransferase (XPPT), EC 2.4.2.8
   5-Phospho-alpha-D-ribose 1-diphosphate + Xanthine -> Diphosphate + Xanthosine 5'-phosphate  (cytosol)
   Genes: WP_013739104.1 or WP_013739898.1

28. 5'-nucleotidase (XMP) (NTD10), EC 3.1.3.5
   H2O + Xanthosine 5'-phosphate -> Phosphate + Xanthosine  (cytosol)
   Genes: WP_013739583.1

29. Cytidylate kinase (CMP) (CYTK1), EC 2.7.4.25
   ATP + CMP <-> ADP + CDP  (cytosol)
   Genes: WP_013739236.1 or WP_013739526.1

30. Nucleoside-diphosphate kinase (ATP:CDP) (NDPK3), EC 2.7.4.6
   ATP + CDP <-> ADP + CTP  (cytosol)
   Genes: WP_013739349.1

31. Nucleoside-triphosphatase (CTP) (NTP5), EC 3.6.1.5
   CTP + H2O -> CDP + H+ + Phosphate  (cytosol)
   Genes: WP_013739078.1

32. Ribonucleoside-diphosphate reductase (CDP) (RNDR3), EC 1.17.4.1
   CDP + Reduced thioredoxin -> DCDP + H2O + Oxidized thioredoxin  (cytosol)
   Genes: WP_013739670.1 or (WP_013740356.1 and WP_013740357.1)

33. Cytidylate kinase (dCMP) (CYTK2), EC 2.7.4.25
   ATP + DCMP <-> ADP + DCDP  (cytosol)
   Genes: WP_013739236.1 or WP_013739526.1

34. Nucleoside-diphosphate kinase (ATP:dCDP) (NDPK7), EC 2.7.4.6
   ATP + DCDP <-> ADP + DCTP  (cytosol)
   Genes: WP_013739349.1

35. Nucleoside triphosphate pyrophosphorylase (dctp) (NTPP3), EC 3.6.1.65
   DCTP + H2O -> DCMP + H+ + Diphosphate  (cytosol)
   Genes: WP_013739240.1

36. 5'-nucleotidase (dCMP) (NTD3), EC 3.1.3.89
   DCMP + H2O -> Deoxycytidine + Phosphate  (cytosol)
   Genes: WP_013739583.1

37. Deoxycytidine deaminase (DCYTD), EC 3.5.4.5
   Deoxycytidine + H+ + H2O -> Deoxyuridine + Ammonium  (cytosol)
   Genes: WP_013739697.1

38. Deoxyuridine kinase (ATP:Deoxyuridine) (DURIK1), EC 2.7.1.21
   ATP + Deoxyuridine -> ADP + DUMP + H+  (cytosol)
   Genes: WP_013738675.1

39. 5'-nucleotidase (dUMP) (NTD1), EC 3.1.3.89
   DUMP + H2O -> Deoxyuridine + Phosphate  (cytosol)
   Genes: WP_013739583.1 or WP_083810452.1

40. Uridylate kinase (dUMP) (URIDK2r), EC 2.7.4.9
   ATP + DUMP <-> ADP + DUDP  (cytosol)
   Genes: WP_013739211.1 or WP_013739236.1 or WP_013739672.1

41. Nucleoside-diphosphate kinase (ATP:dUDP) (NDPK6), EC 2.7.4.6
   ATP + DUDP <-> ADP + DUTP  (cytosol)
   Genes: WP_013739349.1

42. DUTP diphosphatase (DUTPDP), EC 3.6.1.23
   DUTP + H2O -> DUMP + H+ + Diphosphate  (cytosol)
   Genes: WP_013739224.1

43. Nucleoside triphosphate pyrophosphorylase (ctp) (NTPP4), EC 3.6.1.8
   CTP + H2O -> CMP + H+ + Diphosphate  (cytosol)
   Genes: WP_013739240.1

44. Ribonucleoside triphosphate reductase  CTP (RNTR3), EC 1.17.4.2
   CTP + Reduced thioredoxin -> DCTP + H2O + Oxidized thioredoxin  (cytosol)
   Genes: WP_013739466.1

45. Diguanylate cyclase (DGUNC)
   2 GTP -> 2 Diphosphate + Cyclic diguanosine monophosphate  (cytosol)
   Genes: WP_013739019.1 or WP_013739257.1 or WP_013740248.1

46. GTP diphosphohydrolase (GTPH1), EC 3.6.1.5
   GTP + 2 H2O -> GMP + 2 H+ + 2 Phosphate  (cytosol)
   Genes: WP_013739692.1

47. GTP amine hydrolysis (spontaneous) (GTPHs)
   GTP + H+ + H2O -> Ammonium + XTP  (cytosol)
   Genes: none (spontaneous)

48. Nucleoside triphosphate pyrophosphorylase (xtp) (NTPP11), EC 3.6.1.66
   H2O + XTP -> H+ + Diphosphate + Xanthosine 5'-phosphate  (cytosol)
   Genes: WP_083810476.1

49. Linear diguanylate phosphodiesterase (LDGUNPD)
   H2O + 5-Phosphoguanylyl(3->5)guanosine -> 2 GMP + H+  (cytosol)

50. Nucleoside-diphosphate kinase (ATP:GDP) (NDPK1), EC 2.7.4.6
   ATP + GDP <-> ADP + GTP  (cytosol)
   Genes: WP_013739349.1

51. Nucleoside-diphosphate kinase (ATP:UDP) (NDPK2), EC 2.7.4.6
   ATP + UDP <-> ADP + UTP  (cytosol)
   Genes: WP_013739349.1

52. Nucleoside triphosphate pyrophosphorylase (utp) (NTPP8), EC 3.6.1.8
   H2O + UTP -> H+ + Diphosphate + UMP  (cytosol)
   Genes: WP_013739240.1

53. Ribonucleoside triphosphate reductase  UTP (RNTR4), EC 1.17.4.2
   Reduced thioredoxin + UTP -> DUTP + H2O + Oxidized thioredoxin  (cytosol)
   Genes: WP_013739466.1

54. Nicotinate-nucleotide adenylyltransferase (NNATr), EC 2.7.7.18
   ATP + H+ + Nicotinate D-ribonucleotide <-> Deamino-NAD+ + Diphosphate  (cytosol)
   Genes: WP_013738670.1 or WP_083810425.1

55. 5'-nucleotidase (CMP) (NTD4), EC 3.1.3.91
   CMP + H2O -> Cytidine + Phosphate  (cytosol)
   Genes: WP_013739583.1 or WP_013739837.1

56. Cytidine deaminase (CYTD), EC 3.5.4.5
   Cytidine + H+ + H2O -> Ammonium + Uridine  (cytosol)
   Genes: WP_013739697.1

57. ATP:cytidine 5'-phosphotransferase (CYTDK1), EC 2.7.1.48
   ATP + Cytidine -> ADP + CMP + H+  (cytosol)
   Genes: WP_013739586.1

58. Cytidine kinase (GTP) (CYTDK2), EC 2.7.1.48
   Cytidine + GTP -> CMP + GDP + H+  (cytosol)
   Genes: WP_013739586.1 or WP_013739834.1

59. 5'-nucleotidase (AMP) (NTD7), EC 3.1.3.5
   AMP + H2O -> Adenosine + Phosphate  (cytosol)
   Genes: WP_013739583.1 or WP_013739837.1

60. Adenosine deaminase (ADA), EC 3.5.4.4
   Adenosine + H+ + H2O -> Inosine + Ammonium  (cytosol)
   Genes: WP_013738755.1

61. Adenosine kinase (ADNK1), EC 2.7.1.74
   Adenosine + ATP -> ADP + AMP + H+  (cytosol)
   Genes: WP_013739349.1

62. Nucleoside-triphosphatase (GTP) (NTP3), EC 3.6.5.6
   GTP + H2O -> GDP + H+ + Phosphate  (cytosol)
   Genes: WP_013739078.1

63. Nucleoside triphosphate pyrophosphorylase (gtp) (NTPP2), EC 3.6.1.8
   GTP + H2O -> GMP + H+ + Diphosphate  (cytosol)
   Genes: WP_013739240.1

64. Nucleoside triphosphate pyrophosphorylase (atp) (NTPP6), EC 3.6.1.8
   ATP + H2O -> AMP + H+ + Diphosphate  (cytosol)
   Genes: WP_013739240.1

65. Ribonucleoside-diphosphate reductase (ADP) (RNDR1), EC 1.17.4.1
   ADP + Reduced thioredoxin -> DADP + H2O + Oxidized thioredoxin  (cytosol)
   Genes: WP_013739670.1 or (WP_013740356.1 and WP_013740357.1)

66. Deoxyadenylate kinase (DADK), EC 2.7.4.3
   ATP + DAMP <-> ADP + DADP  (cytosol)
   Genes: WP_013739349.1 or WP_041395475.1

67. Nucleoside-diphosphate kinase (ATP:dADP) (NDPK8), EC 2.7.4.6
   ATP + DADP <-> ADP + DATP  (cytosol)
   Genes: WP_013739349.1

68. DATP amine hydrolysis (spontaneous) (DATPHs)
   DATP + H+ + H2O -> DITP + Ammonium  (cytosol)
   Genes: none (spontaneous)

69. Nucleoside triphosphate pyrophosphorylase (ditp) (NTPP10), EC 3.6.1.66
   DITP + H2O -> DIMP + H+ + Diphosphate  (cytosol)
   Genes: WP_013739240.1 or WP_083810476.1

70. 5'-nucleotidase (dIMP) (NTD12)
   DIMP + H2O -> Deoxyinosine + Phosphate  (cytosol)

71. Nucleoside triphosphate pyrophosphorylase (datp) (NTPP5), EC 3.6.1.19
   DATP + H2O -> DAMP + H+ + Diphosphate  (cytosol)
   Genes: WP_013739240.1

72. 5'-nucleotidase (dAMP) (NTD6), EC 3.1.3.89
   DAMP + H2O -> Deoxyadenosine + Phosphate  (cytosol)
   Genes: WP_013739583.1

73. Ribonucleoside-diphosphate reductase (GDP) (RNDR2), EC 1.17.4.1
   GDP + Reduced thioredoxin -> DGDP + H2O + Oxidized thioredoxin  (cytosol)
   Genes: WP_013739670.1 or (WP_013740356.1 and WP_013740357.1)

74. Nucleoside-diphosphate kinase (ATP:dGDP) (NDPK5), EC 2.7.4.6
   ATP + DGDP <-> ADP + DGTP  (cytosol)
   Genes: WP_013739349.1

75. Nucleoside triphosphate pyrophosphorylase (dgtp) (NTPP1), EC 3.6.1.19
   DGTP + H2O -> DGMP + H+ + Diphosphate  (cytosol)
   Genes: WP_013739240.1

76. 5'-nucleotidase (dGMP) (NTD8), EC 3.1.3.89
   DGMP + H2O -> Deoxyguanosine + Phosphate  (cytosol)
   Genes: WP_013739583.1

77. Nucleoside triphosphate tripolyhydrolase (NTPTP1), EC 3.1.5.1
   DGTP + H2O -> Deoxyguanosine + Inorganic triphosphate  (cytosol)
   Genes: WP_013739303.1

78. Ribonucleoside-diphosphate reductase (UDP) (RNDR4), EC 1.17.4.1
   Reduced thioredoxin + UDP -> DUDP + H2O + Oxidized thioredoxin  (cytosol)
   Genes: WP_013739670.1 or (WP_013740356.1 and WP_013740357.1)

79. Ribonucleoside triphosphate reductase  ATP (RNTR1), EC 1.17.4.2
   ATP + Reduced thioredoxin -> DATP + H2O + Oxidized thioredoxin  (cytosol)
   Genes: WP_013739466.1

80. Ribonucleoside triphosphate reductase  GTP (RNTR2), EC 1.17.4.2
   GTP + Reduced thioredoxin -> DGTP + H2O + Oxidized thioredoxin  (cytosol)
   Genes: WP_013739466.1

81. DTMP kinase (DTMPK), EC 2.7.4.9
   ATP + DTMP <-> ADP + DTDP  (cytosol)
   Genes: WP_013739211.1

82. Nucleoside-diphosphate kinase (ATP:dTDP) (NDPK4), EC 2.7.4.6
   ATP + DTDP <-> ADP + DTTP  (cytosol)
   Genes: WP_013739349.1

83. Nucleoside triphosphate pyrophosphorylase (dttp) (NTPP7), EC 3.6.1.19
   DTTP + H2O -> DTMP + H+ + Diphosphate  (cytosol)
   Genes: WP_013739240.1

84. 5'-nucleotidase (dTMP) (NTD5), EC 3.1.3.89
   DTMP + H2O -> Phosphate + Thymidine  (cytosol)
   Genes: WP_013739583.1 or WP_083810452.1

85. Thymidine kinase (ATP:thymidine) (TMDK1), EC 2.7.1.21
   ATP + Thymidine -> ADP + DTMP + H+  (cytosol)
   Genes: WP_013738675.1 or WP_013739211.1